ABC transporters - Desulfofarcimen acetoxidans
KEGG pathway dae02010
Organism: Desulfofarcimen acetoxidans (Prokaryotes > Bacteria > Clostridia > Desulfofarcimen)
Genes are placed on KEGG's reference pathway by orthology. The organism may not use every step.
Class: Environmental Information Processing > Membrane transport

Interactions and regulation (reference wiring, genes placed by orthology):
* Key: -> activation, -| inhibition, => induced expression, =| repressed expression, --- binding, -+- dissociation, ..> indirect effect, -/- lost interaction, ... state change.
* Orthophosphate is linked to the complex of Dtox_0125 [pstB]/Dtox_1079 [pstB] + Dtox_0126 [pstA]/Dtox_1095 [pstA]/Dtox_1953 [pstA] + Dtox_0127 [pstC]/Dtox_1094 [pstC]/Dtox_1952 [pstC] + Dtox_0128 [pstS]/Dtox_1951 [pstS]/Dtox_3528 [pstS] (relation type not given)
* Molybdate/Tungstate is linked to Dtox_0979 [wtpA] (relation type not given)
* Lipopolysaccharide is linked to the complex of Dtox_1587 [wzt]/Dtox_4136 [wzt] + Dtox_1588 [wzm]/Dtox_4137 [wzm] (relation type not given)
* Lipo-oligosaccharide is linked to the complex of Dtox_3796 [nodI] + Dtox_3795 [nodJ] (relation type not given)
* Molybdate is linked to the complex of Dtox_3446 [modC]/Dtox_3449 [modC] + Dtox_3445 [modB]/Dtox_3448 [modB] + Dtox_3444 [modA]/Dtox_3447 [modA]/Dtox_3452 [modA] (relation type not given)
* Maltose/Maltodextrin is linked to Dtox_0496 [msmX] (relation type not given)
* Betaine/Choline/L-Proline is linked to the complex of Dtox_0515 [proV] + Dtox_0516 [proW] + Dtox_0517 [proX] (relation type not given)
* Galactose oligosaccharide/Cyclomaltodextrin/Maltodextrin is linked to Dtox_0496 [msmX] (relation type not given)
* L-Valine/L-Leucine/L-Isoleucine is linked to the complex of Dtox_3818 [livF] + Dtox_3819 [livG] + Dtox_3820 [livM] + Dtox_3821 [livH] + Dtox_0937 [livK]/Dtox_3822 [livK]/Dtox_3823 [livK] (relation type not given)
* Melibiose/Raffinose/Isomaltotriose is linked to Dtox_0496 [msmX] (relation type not given)
* Mannitol/D-Sorbitol is linked to Dtox_0496 [msmX] (relation type not given)
* Sucrose/Maltose/alpha,alpha-Trehalose is linked to Dtox_0496 [msmX] (relation type not given)
* Nickel(2+) is linked to the complex of Dtox_0347 [nikE] + Dtox_0348 [nikD] + Dtox_0349 [nikC] + Dtox_0350 [nikB] + Dtox_0351 [nikA] (relation type not given)
* Cellobiose is linked to Dtox_0496 [msmX] (relation type not given)
* alpha-1,5-L-Arabinobiose/alpha-1,5-L-Arabinotriose/alpha-1,5-L-Arabinotetraose is linked to Dtox_0496 [msmX] (relation type not given)
* Chitobiose is linked to Dtox_0496 [msmX] (relation type not given)
* D-Glucose/D-Mannose is linked to Dtox_0496 [msmX] (relation type not given)
* Zinc cation is linked to the complex of Dtox_0334 [znuC]/Dtox_4183 [znuC] + Dtox_0335 [znuB]/Dtox_4182 [znuB] + Dtox_0333 [znuA]/Dtox_4184 [znuA] (relation type not given)
* Cobalt ion is linked to the complex of Dtox_1150 [cbiQ]/Dtox_3734 [cbiQ] + Dtox_1148 [cbiM]/Dtox_3736 [cbiM] + Dtox_1151 [cbiO]/Dtox_3733 [cbiO] + Dtox_1149 [cbiN]/Dtox_3735 [cbiN] (relation type not given)
* Nickel is linked to the complex of Dtox_1150 [cbiQ]/Dtox_3734 [cbiQ] + Dtox_1148 [cbiM]/Dtox_3736 [cbiM] + Dtox_1151 [cbiO]/Dtox_3733 [cbiO] (relation type not given)
* Biotin is linked to Dtox_0243 [bioY]/Dtox_4332 [bioY] (relation type not given)
* Biotin is linked to the complex of Dtox_0318 [ecfT] group (Dtox_0318 [ecfT], Dtox_0562 [ecfT], Dtox_1966 [ecfT], Dtox_2654 [ecfT], Dtox_3473 [ecfT]) + Dtox_0316 [ecfA1]/Dtox_3475 [ecfA1] + Dtox_0243 [bioY]/Dtox_4332 [bioY] + Dtox_0317 [ecfA2]/Dtox_3474 [ecfA2] (relation type not given)

Genes:
* Dtox_0979: conserved hypothetical protein [K15495]
* Dtox_3444: molybdenum ABC transporter, periplasmic molybdate-binding protein [K02020]
* Dtox_3447: molybdenum ABC transporter, periplasmic molybdate-binding protein [K02020]
* Dtox_3452: molybdenum ABC transporter, periplasmic molybdate-binding protein [K02020]
* Dtox_3445: molybdate ABC transporter, inner membrane subunit [K02018]
* Dtox_3448: NifC-like ABC-type porter [K02018]
* Dtox_3446: ABC transporter related [K02017; EC 7.3.2.5]
* Dtox_3449: ABC transporter related [K02017; EC 7.3.2.5]
* Dtox_0517: Substrate-binding region of ABC-type glycine betaine transport system [K02002]
* Dtox_0516: binding-protein-dependent transport systems inner membrane component [K02001]
* Dtox_0515: glycine betaine/L-proline ABC transporter, ATPase subunit [K02000; EC 7.6.2.9]
* Dtox_0496: ABC transporter related [K10112; EC 7.5.2.-]
* Dtox_0128: phosphate binding protein [K02040]
* Dtox_1951: phosphate binding protein [K02040]
* Dtox_3528: phosphate-binding protein [K02040]
* Dtox_0127: phosphate ABC transporter, inner membrane subunit PstC [K02037]
* Dtox_1094: phosphate ABC transporter, inner membrane subunit PstC [K02037]
* Dtox_1952: phosphate ABC transporter, inner membrane subunit PstC [K02037]
* Dtox_0126: phosphate ABC transporter, inner membrane subunit PstA [K02038]
* Dtox_1095: phosphate ABC transporter, inner membrane subunit PstA [K02038]
* Dtox_1953: phosphate ABC transporter, inner membrane subunit PstA [K02038]
* Dtox_0125: ABC transporter related [K02036; EC 7.3.2.1]
* Dtox_1079: phosphate ABC transporter, ATPase subunit [K02036; EC 7.3.2.1]
* Dtox_0937: Extracellular ligand-binding receptor [K01999]
* Dtox_3822: Extracellular ligand-binding receptor [K01999]
* Dtox_3823: Extracellular ligand-binding receptor [K01999]
* Dtox_3821: inner-membrane translocator [K01997]
* Dtox_3820: inner-membrane translocator [K01998]
* Dtox_3819: ABC transporter related [K01995]
* Dtox_3818: ABC transporter related [K01996]
* Dtox_0351: nickel ABC transporter, periplasmic nickel-binding protein [K15584]
* Dtox_0350: nickel ABC transporter, permease subunit NikB [K15585]
* Dtox_0349: nickel ABC transporter, permease subunit NikC [K15586]
* Dtox_0348: oligopeptide/dipeptide ABC transporter, ATPase subunit [K15587; EC 7.2.2.11]
* Dtox_0347: ABC transporter related [K10824; EC 7.2.2.11]
* Dtox_0333: periplasmic solute binding protein [K09815]
* Dtox_4184: periplasmic solute binding protein [K09815]
* Dtox_0335: ABC-3 protein [K09816]
* Dtox_4182: ABC-3 protein [K09816]
* Dtox_0334: ABC transporter related [K09817; EC 7.2.2.20]
* Dtox_4183: ABC transporter related [K09817; EC 7.2.2.20]
* Dtox_1149: hypothetical protein [K02009]
* Dtox_3735: Cobalt transport protein CbiN [K02009]
* Dtox_1148: cobalamin (vitamin B12) biosynthesis CbiM protein [K02007]
* Dtox_3736: cobalamin biosynthesis protein CbiM [K02007]
* Dtox_1150: cobalt ABC transporter, inner membrane subunit CbiQ [K02008]
* Dtox_3734: cobalt ABC transporter, inner membrane subunit CbiQ [K02008]
* Dtox_1151: cobalt ABC transporter, ATPase subunit [K02006]
* Dtox_3733: cobalt ABC transporter, ATPase subunit [K02006]
* Dtox_0243: BioY protein [K03523]
* Dtox_4332: BioY protein [K03523]
* Dtox_0318: cobalt transport protein [K16785]
* Dtox_0562: cobalt transport protein [K16785]
* Dtox_1966: cobalt transport protein [K16785]
* Dtox_2654: cobalt transport protein [K16785]
* Dtox_3473: cobalt transport protein [K16785]
* Dtox_0316: ABC transporter related [K16786; EC 7.-.-.-]
* Dtox_3475: ABC transporter related [K16786; EC 7.-.-.-]
* Dtox_0317: ABC transporter related [K16787; EC 7.-.-.-]
* Dtox_3474: ABC transporter related [K16787; EC 7.-.-.-]
* Dtox_1588: ABC-2 type transporter [K09690]
* Dtox_4137: ABC-2 type transporter [K09690]
* Dtox_1587: ABC transporter related [K09691; EC 7.5.2.14]
* Dtox_4136: ABC transporter related [K09691; EC 7.5.2.14]
* Dtox_3795: ABC-2 type transporter [K09694]
* Dtox_3796: ABC transporter related [K09695]
* Dtox_3965: protein of unknown function DUF214 [K09811]
* Dtox_3966: cell division ATP-binding protein FtsE [K09812]
* Dtox_2656: ABC transporter related [K14698; EC 7.-.-.-]
* Dtox_2655: ABC transporter related [K14699; EC 7.-.-.-]
* Dtox_0544: ABC transporter related [K18889]
* Dtox_0545: ABC transporter related [K18890]
* Dtox_2734: ABC transporter related [K18887]
* Dtox_2733: ABC transporter related [K18888]
* Dtox_0354: ABC transporter related [K16012]
* Dtox_0353: ABC transporter related [K16013]
* Dtox_2791: ABC transporter related [K18231]
* Dtox_1612: ABC transporter related [K19350]
